Glutathione metabolism in Pedobacter frigiditerrae

Class: Sulfur metabolism. Proteins placed by automatic annotation (unreviewed entries).

Member: glutathione gamma-glutamate hydrolase (EC 3.4.19.13); gamma-glutamyltransferase (EC 2.3.2.2). Genes: ggt (EZ428_00130, A0A4R0N0N8)
  an S-substituted glutathione + H2O = an S-substituted L-cysteinylglycine + L-glutamate [RHEA:59468]
  an N-terminal (5-L-glutamyl)-[peptide] + an alpha-amino acid = 5-L-glutamyl amino acid + an N-terminal L-alpha-aminoacyl-[peptide] [RHEA:23904]
  glutathione + H2O = L-cysteinylglycine + L-glutamate [RHEA:28807]
